Central Metabolism in Sphingopyxis baekryungensis DSM 16222
Subsystem of EMBL GEMs Sphingopyxis baekryungensis DSM 16222, a genome-scale metabolic model of Sphingopyxis baekryungensis DSM 16222. It holds 3 reactions and 4 genes.
The model file names no subsystems; reactions are grouped by the subsystem or pathway that their identifiers have in BiGG, VMH, KEGG or MetaCyc, so a group may be only a fragment of its pathway.

1. Glycerol-3-phosphate dehydrogenase (FAD), EC 1.1.99.5
   FAD + Glycerol 3-phosphate → Dihydroxyacetone phosphate + FADH2  (cytosol)
   Genes: WP_028970898.1

2. 3-oxoacid CoA-transferase (Succinyl-CoA: acetoacetate), EC 2.8.3.5
   Acetoacetate + Succinyl-CoA → Acetoacetyl-CoA + Succinate  (cytosol)
   Genes: WP_022672692.1 or (WP_022672689.1 and WP_022672692.1)

3. Pyruvate,phosphate dikinase., EC 2.7.9.1
   ATP + Phosphate + Pyruvate → AMP + H+ + Phosphoenolpyruvate + Diphosphate  (cytosol)
   Genes: WP_022674446.1